Cytoskeleton organisation > actin and tubulin folding > Prefoldin co-chaperone complex > component PFD3
Spirodela polyrhiza, MapMan bin assignment (PLAZA 5.0)

Identifier: 20.3.2.3
Parent bin: Cytoskeleton organisation > actin and tubulin folding > Prefoldin co-chaperone complex

Genes assigned to this bin (1):
- Spipo27G0009800
